Glycerophospholipid metabolism in Sphingopyxis granuli TFA
Subsystem of EMBL GEMs Sphingopyxis granuli TFA, a genome-scale metabolic model of Sphingopyxis granuli TFA. It holds 136 reactions and 22 genes.
The model file names no subsystems; reactions are grouped by the subsystem or pathway that their identifiers have in BiGG, VMH, KEGG or MetaCyc, so a group may be only a fragment of its pathway.

- 2-Acyl-sn-glycero-3-phosphoglycerol (n-C12:0) + ATP + Dodecanoate (n-C12:0) → AMP + Phosphatidylglycerol (didodecanoyl, n-C12:0) + Diphosphate in the cytosol. 2-acyl-glycerophospho-glycerol acyltransferase (n-C12:0), encoded by WP_067183053.1.
- 2-Acyl-sn-glycero-3-phosphoglycerol (n-C14:0) + ATP + Tetradecanoate (n-C14:0) → AMP + Phosphatidylglycerol (ditetradecanoyl, n-C14:0) + Diphosphate in the cytosol. 2-acyl-glycerophospho-glycerol acyltransferase (n-C14:0), encoded by WP_067183053.1.
- 2-Acyl-sn-glycero-3-phosphoglycerol (n-C14:1) + ATP + Tetradecenoate (n-C14:1) → AMP + Phosphatidylglycerol (ditetradec-7-enoyl, n-C14:1) + Diphosphate in the cytosol. 2-acyl-glycerophospho-glycerol acyltransferase (n-C14:1), encoded by WP_067183053.1.
- 2-Acyl-sn-glycero-3-phosphoglycerol (n-C16:1) + ATP + Hexadecenoate (n-C16:1) → AMP + Phosphatidylglycerol (dihexadec-9-enoyl, n-C16:1) + Diphosphate in the cytosol. 2-acyl-glycerophospho-glycerol acyltransferase (n-C16:1), encoded by WP_067183053.1.
- 2-Acyl-sn-glycero-3-phosphoglycerol (n-C18:1) + ATP + Octadecenoate (n-C18:1) → AMP + Phosphatidylglycerol (dioctadec-11-enoyl, n-C18:1) + Diphosphate in the cytosol. 2-acyl-glycerophospho-glycerol acyltransferase (n-C18:1), encoded by WP_067183053.1.
- Dodecanoyl-ACP (n-C12:0ACP) + H+ + Phosphate → Acyl carrier protein + Dodecanoly-phosphate (n-C12:0) in the cytosol. Acyl-(acyl carrier protein):phosphate acyltransferase (C12:0), encoded by WP_003039428.1 and WP_067112487.1.
- Dodecanoly-phosphate (n-C12:0) + Glycerol 3-phosphate → 1-dodecanoyl-sn-glycerol 3-phosphate + H+ + Phosphate in the cytosol. Acyl-phosphate:glycerol-3-phosphate acyltransferase (C12:0), encoded by WP_067183181.1.
- 1-dodecanoyl-sn-glycerol 3-phosphate + Dodecanoyl-ACP (n-C12:0ACP) → Acyl carrier protein + 1,2-didodecanoyl-sn-glycerol 3-phosphate in the cytosol. 1-tetradecanoyl-sn-glycerol 3-phosphate O-acyltransferase (n-C12:0) (EC 2.3.1.51), encoded by WP_067186596.1.
- CTP + H+ + 1,2-didodecanoyl-sn-glycerol 3-phosphate → CDP-1,2-didodecanoylglycerol + Diphosphate in the cytosol. CDP-diacylglycerol synthetase (n-C12:0) (EC 2.7.7.41), encoded by WP_067111633.1.
- CDP-1,2-didodecanoylglycerol + Glycerol 3-phosphate → CMP + H+ + Phosphatidylglycerophosphate (didodecanoyl, n-C12:0) in the cytosol. Phosphatidylglycerol synthase (n-C12:0) (EC 2.7.8.5), encoded by WP_067183055.1.
- CDP-1,2-didodecanoylglycerol + L-Serine → CMP + H+ + Phosphatidylserine (didodecanoyl, n-C12:0) in the cytosol. Phosphatidylserine syntase (n-C12:0) (EC 2.7.8.8), no gene assigned.
- H+ + Phosphatidylserine (didodecanoyl, n-C12:0) → CO2 + Phosphatidylethanolamine (didodecanoyl, n-C12:0) in the cytosol. Phosphatidylserine decarboxylase (n-C12:0) (EC 4.1.1.65), encoded by WP_067111655.1.
- H+ + Myristoyl-ACP (n-C14:0ACP) + Phosphate → Acyl carrier protein + Tetradecanoyl-phosphate (n-C14:0) in the cytosol. Acyl-(acyl carrier protein):phosphate acyltransferase (C14:0), encoded by WP_003039428.1 and WP_067112487.1.
- Glycerol 3-phosphate + Tetradecanoyl-phosphate (n-C14:0) → 1-tetradecanoyl-sn-glycerol 3-phosphate + H+ + Phosphate in the cytosol. Acyl-phosphate:glycerol-3-phosphate acyltransferase (C14:0), encoded by WP_067183181.1.
- 1-tetradecanoyl-sn-glycerol 3-phosphate + Myristoyl-ACP (n-C14:0ACP) → Acyl carrier protein + 1,2-ditetradecanoyl-sn-glycerol 3-phosphate in the cytosol. 1-tetradecanoyl-sn-glycerol 3-phosphate O-acyltransferase (n-C14:0) (EC 2.3.1.51), encoded by WP_067186596.1.
- CTP + H+ + 1,2-ditetradecanoyl-sn-glycerol 3-phosphate → CDP-1,2-ditetradecanoylglycerol + Diphosphate in the cytosol. CDP-diacylglycerol synthetase (n-C14:0) (EC 2.7.7.41), encoded by WP_067111633.1.
- CDP-1,2-ditetradecanoylglycerol + Glycerol 3-phosphate → CMP + H+ + Phosphatidylglycerophosphate (ditetradecanoyl, n-C14:0) in the cytosol. Phosphatidylglycerol synthase (n-C14:0), encoded by WP_067183055.1.
- CDP-1,2-ditetradecanoylglycerol + L-Serine → CMP + H+ + Phosphatidylserine (ditetradecanoyl, n-C14:0) in the cytosol. Phosphatidylserine syntase (n-C14:0), no gene assigned.
- H+ + Phosphatidylserine (ditetradecanoyl, n-C14:0) → CO2 + Phosphatidylethanolamine (ditetradecanoyl, n-C14:0) in the cytosol. Phosphatidylserine decarboxylase (n-C14:0), encoded by WP_067111655.1.
- H+ + Phosphate + Cis-tetradec-7-enoyl-[acyl-carrier protein] (n-C14:1) → Acyl carrier protein + Tetradecanoyl-phosphate (n-C14:1) in the cytosol. Acyl-(acyl carrier protein):phosphate acyltransferase (C14:1), encoded by WP_003039428.1 and WP_067112487.1.
- Glycerol 3-phosphate + Tetradecanoyl-phosphate (n-C14:1) → 1-tetradec-7-enoyl-sn-glycerol 3-phosphate + H+ + Phosphate in the cytosol. Acyl-phosphate:glycerol-3-phosphate acyltransferase (C14:1), encoded by WP_067183181.1.
- 1-tetradec-7-enoyl-sn-glycerol 3-phosphate + Cis-tetradec-7-enoyl-[acyl-carrier protein] (n-C14:1) → Acyl carrier protein + 1,2-ditetradec-7-enoyl-sn-glycerol 3-phosphate in the cytosol. 1-tetradec-7-enoyl-sn-glycerol 3-phosphate O-acyltransferase (n-C14:1) (EC 2.3.1.51), encoded by WP_067186596.1.
- CTP + H+ + 1,2-ditetradec-7-enoyl-sn-glycerol 3-phosphate → CDP-1,2-ditetradec-7-enoylglycerol + Diphosphate in the cytosol. CDP-diacylglycerol synthetase (n-C14:1) (EC 2.7.7.41), encoded by WP_067111633.1.
- CDP-1,2-ditetradec-7-enoylglycerol + Glycerol 3-phosphate → CMP + H+ + Phosphatidylglycerophosphate (ditetradec-7-enoyl, n-C14:1) in the cytosol. Phosphatidylglycerol synthase (n-C14:1), encoded by WP_067183055.1.
- CDP-1,2-ditetradec-7-enoylglycerol + L-Serine → CMP + H+ + Phosphatidylserine (ditetradec-7-enoyl, n-C14:1) in the cytosol. Phosphatidylserine syntase (n-C14:1), no gene assigned.
- H+ + Phosphatidylserine (ditetradec-7-enoyl, n-C14:1) → CO2 + Phosphatidylethanolamine (ditetradec-7-enoyl, n-C14:1) in the cytosol. Phosphatidylserine decarboxylase (n-C14:1), encoded by WP_067111655.1.
- H+ + Palmitoyl-ACP (n-C16:0ACP) + Phosphate → Acyl carrier protein + Hexadecanoyl-phosphate (n-C16:0) in the cytosol. Acyl-(acyl carrier protein):phosphate acyltransferase (C16:0), encoded by WP_003039428.1 and WP_067112487.1.
- Glycerol 3-phosphate + Hexadecanoyl-phosphate (n-C16:0) → 1-hexadecanoyl-sn-glycerol 3-phosphate + H+ + Phosphate in the cytosol. Acyl-phosphate:glycerol-3-phosphate acyltransferase (C16:0), encoded by WP_067183181.1.
- 1-hexadecanoyl-sn-glycerol 3-phosphate + Palmitoyl-ACP (n-C16:0ACP) → Acyl carrier protein + 1,2-dihexadecanoyl-sn-glycerol 3-phosphate in the cytosol. 1-hexadecanoyl-sn-glycerol 3-phosphate O-acyltransferase (n-C16:0) (EC 2.3.1.51), encoded by WP_067185875.1 or WP_067186596.1.
- CTP + H+ + 1,2-dihexadecanoyl-sn-glycerol 3-phosphate → CDP-1,2-dihexadecanoylglycerol + Diphosphate in the cytosol. CDP-diacylglycerol synthetase (n-C16:0) (EC 2.7.7.41), encoded by WP_067111633.1.
- CDP-1,2-dihexadecanoylglycerol + Glycerol 3-phosphate → CMP + H+ + Phosphatidylglycerophosphate (dihexadecanoyl, n-C16:0) in the cytosol. Phosphatidylglycerol synthase (n-C16:0) (EC 2.7.8.5), encoded by WP_067183055.1.
- CDP-1,2-dihexadecanoylglycerol + L-Serine → CMP + H+ + Phosphatidylserine (dihexadecanoyl, n-C16:0) in the cytosol. Phosphatidylserine syntase (n-C16:0) (EC 2.7.8.8), encoded by WP_067111652.1.
- H+ + Phosphatidylserine (dihexadecanoyl, n-C16:0) → CO2 + Phosphatidylethanolamine (dihexadecanoyl, n-C16:0) in the cytosol. Phosphatidylserine decarboxylase (n-C16:0) (EC 4.1.1.65), encoded by WP_067111655.1.
- H+ + Cis-hexadec-9-enoyl-[acyl-carrier protein] (n-C16:1) + Phosphate → Acyl carrier protein + Hexadecanoyl-phosphate (n-C16:1) in the cytosol. Acyl-(acyl carrier protein):phosphate acyltransferase (C16:1), encoded by WP_003039428.1 and WP_067112487.1.
- Glycerol 3-phosphate + Hexadecanoyl-phosphate (n-C16:1) → 1-hexadec-9-enoyl-sn-glycerol 3-phosphate + H+ + Phosphate in the cytosol. Acyl-phosphate:glycerol-3-phosphate acyltransferase (C16:1), encoded by WP_067183181.1.
- 1-hexadec-9-enoyl-sn-glycerol 3-phosphate + Cis-hexadec-9-enoyl-[acyl-carrier protein] (n-C16:1) → Acyl carrier protein + 1,2-dihexadec-9-enoyl-sn-glycerol 3-phosphate in the cytosol. 1-hexadec-7-enoyl-sn-glycerol 3-phosphate O-acyltransferase (n-C16:1) (EC 2.3.1.51), encoded by WP_067186596.1.
- CTP + H+ + 1,2-dihexadec-9-enoyl-sn-glycerol 3-phosphate → CDP-1,2-dihexadec-9-enoylglycerol + Diphosphate in the cytosol. CDP-diacylglycerol synthetase (n-C16:1) (EC 2.7.7.41), encoded by WP_067111633.1.
- CDP-1,2-dihexadec-9-enoylglycerol + Glycerol 3-phosphate → CMP + H+ + Phosphatidylglycerophosphate (dihexadec-9-enoyl, n-C16:1) in the cytosol. Phosphatidylglycerol synthase (n-C16:1) (EC 2.7.8.5), encoded by WP_067183055.1.
- CDP-1,2-dihexadec-9-enoylglycerol + L-Serine → CMP + H+ + Phosphatidylserine (dihexadec-9-enoyl, n-C16:1) in the cytosol. Phosphatidylserine syntase (n-C16:1) (EC 2.7.8.8), no gene assigned.
- H+ + Phosphatidylserine (dihexadec-9-enoyl, n-C16:1) → CO2 + Phosphatidylethanolamine (dihexadec-9enoyl, n-C16:1) in the cytosol. Phosphatidylserine decarboxylase (n-C16:1) (EC 4.1.1.65), encoded by WP_067111655.1.
- H+ + Octadecanoyl-ACP (n-C18:0ACP) + Phosphate → Acyl carrier protein + Octadecanoyl-phosphate (n-C18:0) in the cytosol. Acyl-(acyl carrier protein):phosphate acyltransferase (C18:0), encoded by WP_003039428.1 and WP_067112487.1.
- Glycerol 3-phosphate + Octadecanoyl-phosphate (n-C18:0) → 1-octadecanoyl-sn-glycerol 3-phosphate + H+ + Phosphate in the cytosol. Acyl-phosphate:glycerol-3-phosphate acyltransferase (C18:0), encoded by WP_067183181.1.
- 1-octadecanoyl-sn-glycerol 3-phosphate + Octadecanoyl-ACP (n-C18:0ACP) → Acyl carrier protein + 1,2-dioctadecanoyl-sn-glycerol 3-phosphate in the cytosol. 1-octadecanoyl-sn-glycerol 3-phosphate O-acyltransferase (n-C18:0) (EC 2.3.1.51), encoded by WP_067186596.1.
- CTP + H+ + 1,2-dioctadecanoyl-sn-glycerol 3-phosphate → CDP-1,2-dioctadecanoylglycerol + Diphosphate in the cytosol. CDP-diacylglycerol synthetase (n-C18:0) (EC 2.7.7.41), encoded by WP_067111633.1.
- CDP-1,2-dioctadecanoylglycerol + Glycerol 3-phosphate → CMP + H+ + Phosphatidylglycerophosphate (dioctadecanoyl, n-C18:0) in the cytosol. Phosphatidylglycerol synthase (n-C18:0) (EC 2.7.8.5), encoded by WP_067183055.1.
- CDP-1,2-dioctadecanoylglycerol + L-Serine → CMP + H+ + Phosphatidylserine (dioctadecanoyl, n-C18:0) in the cytosol. Phosphatidylserine syntase (n-C18:0) (EC 2.7.8.8), encoded by WP_067111652.1.
- H+ + Phosphatidylserine (dioctadecanoyl, n-C18:0) → CO2 + Phosphatidylethanolamine (dioctadecanoyl, n-C18:0) in the cytosol. Phosphatidylserine decarboxylase (n-C18:0) (EC 4.1.1.65), encoded by WP_067111655.1.
- H+ + Cis-octadec-11-enoyl-[acyl-carrier protein] (n-C18:1) + Phosphate → Acyl carrier protein + Octadecanoyl-phosphate (n-C18:1) in the cytosol. Acyl-(acyl carrier protein):phosphate acyltransferase (C18:1), encoded by WP_003039428.1 and WP_067112487.1.
- Glycerol 3-phosphate + Octadecanoyl-phosphate (n-C18:1) → 1-octadec-11-enoyl-sn-glycerol 3-phosphate + H+ + Phosphate in the cytosol. Acyl-phosphate:glycerol-3-phosphate acyltransferase (C18:1), encoded by WP_067183181.1.
- 1-octadec-11-enoyl-sn-glycerol 3-phosphate + Cis-octadec-11-enoyl-[acyl-carrier protein] (n-C18:1) → Acyl carrier protein + 1,2-dioctadec-11-enoyl-sn-glycerol 3-phosphate in the cytosol. 1-octadec-7-enoyl-sn-glycerol 3-phosphate O-acyltransferase (n-C18:1) (EC 2.3.1.51), encoded by WP_067186596.1.
- CTP + H+ + 1,2-dioctadec-11-enoyl-sn-glycerol 3-phosphate → CDP-1,2-dioctadec-11-enoylglycerol + Diphosphate in the cytosol. CDP-diacylglycerol synthetase (n-C18:1) (EC 2.7.7.41), encoded by WP_067111633.1.
- CDP-1,2-dioctadec-11-enoylglycerol + Glycerol 3-phosphate → CMP + H+ + Phosphatidylglycerophosphate (dioctadec-11-enoyl, n-C18:1) in the cytosol. Phosphatidylglycerol synthase (n-C18:1) (EC 2.7.8.5), encoded by WP_067183055.1.
- CDP-1,2-dioctadec-11-enoylglycerol + L-Serine → CMP + H+ + Phosphatidylserine (dioctadec-11-enoyl, n-C18:1) in the cytosol. Phosphatidylserine syntase (n-C18:1) (EC 2.7.8.8), no gene assigned.
- H+ + Phosphatidylserine (dioctadec-11-enoyl, n-C18:1) → CO2 + Phosphatidylethanolamine (dioctadec-11-enoyl, n-C18:1) in the cytosol. Phosphatidylserine decarboxylase (n-C18:1) (EC 4.1.1.65), encoded by WP_067111655.1.
- 2-Acyl-sn-glycero-3-phosphoethanolamine (n-C16:0) + H2O → Sn-Glycero-3-phosphoethanolamine + H+ + Hexadecanoate (n-C16:0) in the cytosol. Lysophospholipase L2 (2-acylglycerophosphoethanolamine, n-C16:0) (EC 3.1.1.5), encoded by WP_067185869.1.
- Sn-Glycero-3-phosphoethanolamine + H2O → Ethanolamine + Glycerol 3-phosphate + H+ in the cytosol. Glycerophosphodiester phosphodiesterase (Glycerophosphoethanolamine) (EC 3.1.4.46), encoded by WP_067181101.1.
- Glycerol 3-phosphate + Palmitoyl-ACP (n-C16:0ACP) → 1-hexadecanoyl-sn-glycerol 3-phosphate + Acyl carrier protein in the cytosol. Glycerol-3-phosphate acyltransferase (C16:0) (EC 2.3.1.15), encoded by WP_067185873.1.
- Glycerol 3-phosphate + NAD+ ⇌ Dihydroxyacetone phosphate + H+ + NADH in the cytosol. Glycerol-3-phosphate dehydrogenase (NAD) (EC 1.1.1.94), encoded by WP_067180003.1 or WP_067185864.1 or WP_067186065.1.
- 2-Acyl-sn-glycero-3-phosphoethanolamine (n-C16:0) + ATP + Hexadecanoate (n-C16:0) → AMP + Phosphatidylethanolamine (dihexadecanoyl, n-C16:0) + Diphosphate in the cytosol. 2-acyl-glycerophospho-ethanolamine acyltransferase (n-C16:0) (EC 2.3.1.40), encoded by WP_067183053.1.
- 2-Acyl-sn-glycero-3-phosphoglycerol (n-C16:0) + ATP + Hexadecanoate (n-C16:0) → AMP + Phosphatidylglycerol (dihexadecanoyl, n-C16:0) + Diphosphate in the cytosol. 2-acyl-glycerophospho-glycerol acyltransferase (n-C16:0), encoded by WP_067183053.1.
- 2-Acyl-sn-glycero-3-phosphoethanolamine (n-C18:0) + H2O → Sn-Glycero-3-phosphoethanolamine + H+ + Octadecanoate (n-C18:0) in the cytosol. Lysophospholipase L2 (2-acylglycerophosphoethanolamine, n-C18:0) (EC 3.1.1.5), encoded by WP_067185869.1.
- 2-Acyl-sn-glycero-3-phosphoethanolamine (n-C18:0) + ATP + Octadecanoate (n-C18:0) → AMP + Phosphatidylethanolamine (dioctadecanoyl, n-C18:0) + Diphosphate in the cytosol. 2-acyl-glycerophospho-ethanolamine acyltransferase (n-C18:0) (EC 2.3.1.40), encoded by WP_067183053.1.
- 2-Acyl-sn-glycero-3-phosphoglycerol (n-C18:0) + ATP + Octadecanoate (n-C18:0) → AMP + Phosphatidylglycerol (dioctadecanoyl, n-C18:0) + Diphosphate in the cytosol. 2-acyl-glycerophospho-glycerol acyltransferase (n-C18:0), encoded by WP_067183053.1.
- H2O + Phosphatidylglycerophosphate (didodecanoyl, n-C12:0) → Phosphatidylglycerol (didodecanoyl, n-C12:0) + Phosphate in the periplasm. Phosphatidylglycerol phosphate phosphatase (periplasm, n-C14:0) (EC 3.1.3.27), no gene assigned.
- 2 Phosphatidylglycerol (didodecanoyl, n-C12:0) ⇌ Cardiolipin (tetradodecanoyl, n-C12:0) + Glycerol in the periplasm. Cardiolipin synthase (periplasmic, n-C12:0), encoded by WP_051743722.1 or WP_067183303.1 or WP_067184935.1.
- Cardiolipin (tetradodecanoyl, n-C12:0) + H2O → H+ + 1,2-didodecanoyl-sn-glycerol 3-phosphate + Phosphatidylglycerol (didodecanoyl, n-C12:0) in the periplasm. Cardiolipin hydrolase (periplasm, n-C12:0), no gene assigned.
- H2O + 1,2-didodecanoyl-sn-glycerol 3-phosphate → 1-dodecanoyl-sn-glycerol 3-phosphate + Dodecanoate (n-C12:0) + H+ in the periplasm. Phospholipase A2 (phosphatidate, n-C12:0) (periplasm) (EC 3.1.1.4), encoded by WP_030090399.1 or WP_082635226.1.
- 1-dodecanoyl-sn-glycerol 3-phosphate + H2O → Dodecanoate (n-C12:0) + Glycerol 3-phosphate + H+ in the periplasm. Lysophospholipase L1 (2-acylglycerophosphotidate, n-C12:0) (periplasm) (EC 3.1.1.5), encoded by WP_067181956.1.
- H2O + Phosphatidylglycerol (didodecanoyl, n-C12:0) → 2-Acyl-sn-glycero-3-phosphoglycerol (n-C12:0) + Dodecanoate (n-C12:0) + H+ in the periplasm. Phospholipase A1 (phosphatidylglycerol, n-C12:0) (periplasm), encoded by WP_030090399.1 or WP_082635226.1.
- H2O + Phosphatidylglycerol (didodecanoyl, n-C12:0) → 1-Acyl-sn-glycero-3-phosphoglycerol (n-C12:0) + Dodecanoate (n-C12:0) + H+ in the periplasm. Phospholipase A2 (phosphatidylglycerol, n-C12:0) (periplasm), encoded by WP_030090399.1 or WP_082635226.1.
- 1-Acyl-sn-glycero-3-phosphoglycerol (n-C12:0) + H2O → Dodecanoate (n-C12:0) + Glycerophosphoglycerol + H+ in the periplasm. Lysophospholipase L1 (2-acylglycerophosphoglycerol, n-C12:0) (periplasm), encoded by WP_067181956.1.
- Glycerophosphoglycerol + H2O → Glycerol + Glycerol 3-phosphate + H+ in the periplasm. Glycerophosphodiester phosphodiesterase (Glycerophosphoglycerol) (EC 3.1.4.46), no gene assigned.
- 2 Phosphatidylglycerol (ditetradecanoyl, n-C14:0) ⇌ Cardiolipin (tetratetradecanoyl, n-C14:0) + Glycerol in the periplasm. Cardiolipin synthase (periplasmic, n-C14:0), encoded by WP_051743722.1 or WP_067183303.1 or WP_067184935.1.
- Cardiolipin (tetratetradecanoyl, n-C14:0) + H2O → H+ + 1,2-ditetradecanoyl-sn-glycerol 3-phosphate + Phosphatidylglycerol (ditetradecanoyl, n-C14:0) in the periplasm. Cardiolipin hydrolase (periplasm, n-C14:0), no gene assigned.
- H2O + 1,2-ditetradecanoyl-sn-glycerol 3-phosphate → 1-tetradecanoyl-sn-glycerol 3-phosphate + H+ + Tetradecanoate (n-C14:0) in the periplasm. Phospholipase A2 (phosphatidate, n-C14:0) (periplasm) (EC 3.1.1.4), encoded by WP_030090399.1 or WP_082635226.1.
- 1-tetradecanoyl-sn-glycerol 3-phosphate + H2O → Glycerol 3-phosphate + H+ + Tetradecanoate (n-C14:0) in the periplasm. Lysophospholipase L1 (2-acylglycerophosphotidate, n-C14:0) (periplasm) (EC 3.1.1.5), encoded by WP_067181956.1.
- H2O + Phosphatidylglycerol (ditetradecanoyl, n-C14:0) → 2-Acyl-sn-glycero-3-phosphoglycerol (n-C14:0) + H+ + Tetradecanoate (n-C14:0) in the periplasm. Phospholipase A1 (phosphatidylglycerol, n-C14:0) (periplasm), encoded by WP_030090399.1 or WP_082635226.1.
- H2O + Phosphatidylglycerol (ditetradecanoyl, n-C14:0) → 1-Acyl-sn-glycero-3-phosphoglycerol (n-C14:0) + H+ + Tetradecanoate (n-C14:0) in the periplasm. Phospholipase A2 (phosphatidylglycerol, n-C14:0) (periplasm), encoded by WP_030090399.1 or WP_082635226.1.
- 1-Acyl-sn-glycero-3-phosphoglycerol (n-C14:0) + H2O → Glycerophosphoglycerol + H+ + Tetradecanoate (n-C14:0) in the periplasm. Lysophospholipase L1 (2-acylglycerophosphoglycerol, n-C14:0) (periplasm), encoded by WP_067181956.1.
- 2 Phosphatidylglycerol (ditetradec-7-enoyl, n-C14:1) ⇌ Cardiolipin (tetratetradec-7-enoyl, n-C14:1) + Glycerol in the periplasm. Cardiolipin synthase (periplasmic, n-C14:1), encoded by WP_051743722.1 or WP_067183303.1 or WP_067184935.1.
- Cardiolipin (tetratetradec-7-enoyl, n-C14:1) + H2O → H+ + 1,2-ditetradec-7-enoyl-sn-glycerol 3-phosphate + Phosphatidylglycerol (ditetradec-7-enoyl, n-C14:1) in the periplasm. Cardiolipin hydrolase (periplasm, n-C14:1), no gene assigned.
- H2O + 1,2-ditetradec-7-enoyl-sn-glycerol 3-phosphate → 1-tetradec-7-enoyl-sn-glycerol 3-phosphate + H+ + Tetradecenoate (n-C14:1) in the periplasm. Phospholipase A2 (phosphatidate, n-C14:1) (periplasm) (EC 3.1.1.4), encoded by WP_030090399.1 or WP_082635226.1.
- 1-tetradec-7-enoyl-sn-glycerol 3-phosphate + H2O → Glycerol 3-phosphate + H+ + Tetradecenoate (n-C14:1) in the periplasm. Lysophospholipase L1 (2-acylglycerophosphotidate, n-C14:1) (periplasm) (EC 3.1.1.5), encoded by WP_067181956.1.
- H2O + Phosphatidylglycerol (ditetradec-7-enoyl, n-C14:1) → 2-Acyl-sn-glycero-3-phosphoglycerol (n-C14:1) + H+ + Tetradecenoate (n-C14:1) in the periplasm. Phospholipase A1 (phosphatidylglycerol, n-C14:1) (periplasm), encoded by WP_030090399.1 or WP_082635226.1.
- H2O + Phosphatidylglycerol (ditetradec-7-enoyl, n-C14:1) → 1-Acyl-sn-glycero-3-phosphoglycerol (n-C14:1) + H+ + Tetradecenoate (n-C14:1) in the periplasm. Phospholipase A2 (phosphatidylglycerol, n-C14:1) (periplasm), encoded by WP_030090399.1 or WP_082635226.1.
- 1-Acyl-sn-glycero-3-phosphoglycerol (n-C14:1) + H2O → Glycerophosphoglycerol + H+ + Tetradecenoate (n-C14:1) in the periplasm. Lysophospholipase L1 (2-acylglycerophosphoglycerol, n-C14:1) (periplasm), encoded by WP_067181956.1.
- 2 Phosphatidylglycerol (dihexadecanoyl, n-C16:0) ⇌ Cardiolipin (tetrahexadecanoyl, n-C16:0) + Glycerol in the periplasm. Cardiolipin synthase (periplasmic, n-C16:0), encoded by WP_051743722.1 or WP_067183303.1 or WP_067184935.1.
- Cardiolipin (tetrahexadecanoyl, n-C16:0) + H2O → H+ + 1,2-dihexadecanoyl-sn-glycerol 3-phosphate + Phosphatidylglycerol (dihexadecanoyl, n-C16:0) in the periplasm. Cardiolipin hydrolase (periplasm, n-C16:0), no gene assigned.
- H2O + 1,2-dihexadecanoyl-sn-glycerol 3-phosphate → 1-hexadecanoyl-sn-glycerol 3-phosphate + H+ + Hexadecanoate (n-C16:0) in the periplasm. Phospholipase A2 (phosphatidate, n-C16:0) (periplasm) (EC 3.1.1.4), encoded by WP_030090399.1 or WP_082635226.1.
- 1-hexadecanoyl-sn-glycerol 3-phosphate + H2O → Glycerol 3-phosphate + H+ + Hexadecanoate (n-C16:0) in the periplasm. Lysophospholipase L1 (2-acylglycerophosphotidate, n-C16:0) (periplasm) (EC 3.1.1.5), encoded by WP_067181956.1.
- H2O + Phosphatidylglycerol (dihexadecanoyl, n-C16:0) → 2-Acyl-sn-glycero-3-phosphoglycerol (n-C16:0) + H+ + Hexadecanoate (n-C16:0) in the periplasm. Phospholipase A1 (phosphatidylglycerol, n-C16:0) (periplasm), encoded by WP_030090399.1 or WP_082635226.1.
- H2O + Phosphatidylglycerol (dihexadecanoyl, n-C16:0) → 1-Acyl-sn-glycero-3-phosphoglycerol (n-C16:0) + H+ + Hexadecanoate (n-C16:0) in the periplasm. Phospholipase A2 (phosphatidylglycerol, n-C16:0) (periplasm), encoded by WP_030090399.1 or WP_082635226.1.
- 1-Acyl-sn-glycero-3-phosphoglycerol (n-C16:0) + H2O → Glycerophosphoglycerol + H+ + Hexadecanoate (n-C16:0) in the periplasm. Lysophospholipase L1 (2-acylglycerophosphoglycerol, n-C16:0) (periplasm), encoded by WP_067181956.1.
- 2 Phosphatidylglycerol (dihexadec-9-enoyl, n-C16:1) ⇌ Cardiolipin (tetrahexadec-9-enoyl, n-C16:1) + Glycerol in the periplasm. Cardiolipin synthase (periplasmic, n-C16:1), encoded by WP_051743722.1 or WP_067183303.1 or WP_067184935.1.
- Cardiolipin (tetrahexadec-9-enoyl, n-C16:1) + H2O → H+ + 1,2-dihexadec-9-enoyl-sn-glycerol 3-phosphate + Phosphatidylglycerol (dihexadec-9-enoyl, n-C16:1) in the periplasm. Cardiolipin hydrolase (periplasm, n-C16:1), no gene assigned.
- H2O + 1,2-dihexadec-9-enoyl-sn-glycerol 3-phosphate → 1-hexadec-9-enoyl-sn-glycerol 3-phosphate + H+ + Hexadecenoate (n-C16:1) in the periplasm. Phospholipase A2 (phosphatidate, n-C16:1) (periplasm), encoded by WP_030090399.1 or WP_082635226.1.
- 1-hexadec-9-enoyl-sn-glycerol 3-phosphate + H2O → Glycerol 3-phosphate + H+ + Hexadecenoate (n-C16:1) in the periplasm. Lysophospholipase L1 (2-acylglycerophosphotidate, n-C16:1) (periplasm), encoded by WP_067181956.1.
- H2O + Phosphatidylglycerol (dihexadec-9-enoyl, n-C16:1) → 2-Acyl-sn-glycero-3-phosphoglycerol (n-C16:1) + H+ + Hexadecenoate (n-C16:1) in the periplasm. Phospholipase A1 (phosphatidylglycerol, n-C16:1) (periplasm), encoded by WP_030090399.1 or WP_082635226.1.
- H2O + Phosphatidylglycerol (dihexadec-9-enoyl, n-C16:1) → 1-Acyl-sn-glycero-3-phosphoglycerol (n-C16:1) + H+ + Hexadecenoate (n-C16:1) in the periplasm. Phospholipase A2 (phosphatidylglycerol, n-C16:1) (periplasm), encoded by WP_030090399.1 or WP_082635226.1.
- 1-Acyl-sn-glycero-3-phosphoglycerol (n-C16:1) + H2O → Glycerophosphoglycerol + H+ + Hexadecenoate (n-C16:1) in the periplasm. Lysophospholipase L1 (2-acylglycerophosphoglycerol, n-C16:1) (periplasm), encoded by WP_067181956.1.
- 2 Phosphatidylglycerol (dioctadecanoyl, n-C18:0) ⇌ Cardiolipin (tetraoctadecanoyl, n-C18:0) + Glycerol in the periplasm. Cardiolipin synthase (periplasmic, n-C18:0), encoded by WP_051743722.1 or WP_067183303.1 or WP_067184935.1.
- Cardiolipin (tetraoctadecanoyl, n-C18:0) + H2O → H+ + 1,2-dioctadecanoyl-sn-glycerol 3-phosphate + Phosphatidylglycerol (dioctadecanoyl, n-C18:0) in the periplasm. Cardiolipin hydrolase (periplasm, n-C18:0), no gene assigned.
- H2O + 1,2-dioctadecanoyl-sn-glycerol 3-phosphate → 1-octadecanoyl-sn-glycerol 3-phosphate + H+ + Octadecanoate (n-C18:0) in the periplasm. Phospholipase A2 (phosphatidate, n-C18:0) (periplasm) (EC 3.1.1.4), encoded by WP_030090399.1 or WP_082635226.1.
- 1-octadecanoyl-sn-glycerol 3-phosphate + H2O → Glycerol 3-phosphate + H+ + Octadecanoate (n-C18:0) in the periplasm. Lysophospholipase L1 (2-acylglycerophosphotidate, n-C18:0) (periplasm) (EC 3.1.1.5), encoded by WP_067181956.1.
- H2O + Phosphatidylglycerol (dioctadecanoyl, n-C18:0) → 2-Acyl-sn-glycero-3-phosphoglycerol (n-C18:0) + H+ + Octadecanoate (n-C18:0) in the periplasm. Phospholipase A1 (phosphatidylglycerol, n-C18:0) (periplasm), encoded by WP_030090399.1 or WP_082635226.1.
- H2O + Phosphatidylglycerol (dioctadecanoyl, n-C18:0) → 1-Acyl-sn-glycero-3-phosphoglycerol (n-C18:0) + H+ + Octadecanoate (n-C18:0) in the periplasm. Phospholipase A2 (phosphatidylglycerol, n-C18:0) (periplasm), encoded by WP_030090399.1 or WP_082635226.1.
- 1-Acyl-sn-glycero-3-phosphoglycerol (n-C18:0) + H2O → Glycerophosphoglycerol + H+ + Octadecanoate (n-C18:0) in the periplasm. Lysophospholipase L1 (2-acylglycerophosphoglycerol, n-C18:0) (periplasm), encoded by WP_067181956.1.
- 2 Phosphatidylglycerol (dioctadec-11-enoyl, n-C18:1) ⇌ Cardiolipin (tetraoctadec-11-enoyl, n-C18:1) + Glycerol in the periplasm. Cardiolipin synthase (periplasmic, n-C18:1), encoded by WP_051743722.1 or WP_067183303.1 or WP_067184935.1.
- Cardiolipin (tetraoctadec-11-enoyl, n-C18:1) + H2O → H+ + 1,2-dioctadec-11-enoyl-sn-glycerol 3-phosphate + Phosphatidylglycerol (dioctadec-11-enoyl, n-C18:1) in the periplasm. Cardiolipin hydrolase (periplasm, n-C18:1), no gene assigned.
- H2O + 1,2-dioctadec-11-enoyl-sn-glycerol 3-phosphate → 1-octadec-11-enoyl-sn-glycerol 3-phosphate + H+ + Octadecenoate (n-C18:1) in the periplasm. Phospholipase A2 (phosphatidate, n-C18:1) (periplasm), encoded by WP_030090399.1 or WP_082635226.1.
- 1-octadec-11-enoyl-sn-glycerol 3-phosphate + H2O → Glycerol 3-phosphate + H+ + Octadecenoate (n-C18:1) in the periplasm. Lysophospholipase L1 (2-acylglycerophosphotidate, n-C18:1) (periplasm), encoded by WP_067181956.1.
- H2O + Phosphatidylglycerol (dioctadec-11-enoyl, n-C18:1) → 2-Acyl-sn-glycero-3-phosphoglycerol (n-C18:1) + H+ + Octadecenoate (n-C18:1) in the periplasm. Phospholipase A1 (phosphatidylglycerol, n-C18:1) (periplasm), encoded by WP_030090399.1 or WP_082635226.1.
- H2O + Phosphatidylglycerol (dioctadec-11-enoyl, n-C18:1) → 1-Acyl-sn-glycero-3-phosphoglycerol (n-C18:1) + H+ + Octadecenoate (n-C18:1) in the periplasm. Phospholipase A2 (phosphatidylglycerol, n-C18:1) (periplasm), encoded by WP_030090399.1 or WP_082635226.1.
- 1-Acyl-sn-glycero-3-phosphoglycerol (n-C18:1) + H2O → Glycerophosphoglycerol + H+ + Octadecenoate (n-C18:1) in the periplasm. Lysophospholipase L1 (2-acylglycerophosphoglycerol, n-C18:1) (periplasm), encoded by WP_067181956.1.
- H2O + Phosphatidylglycerophosphate (ditetradecanoyl, n-C14:0) → Phosphatidylglycerol (ditetradecanoyl, n-C14:0) + Phosphate in the periplasm. Phosphatidylglycerol phosphate phosphatase (periplasm, n-C14:0), no gene assigned.
- H2O + Phosphatidylglycerophosphate (ditetradec-7-enoyl, n-C14:1) → Phosphatidylglycerol (ditetradec-7-enoyl, n-C14:1) + Phosphate in the periplasm. Phosphatidylglycerol phosphate phosphatase (periplasm, n-C14:1), no gene assigned.
- H2O + Phosphatidylglycerophosphate (dihexadecanoyl, n-C16:0) → Phosphatidylglycerol (dihexadecanoyl, n-C16:0) + Phosphate in the periplasm. Phosphatidylglycerol phosphate phosphatase (periplasm, n-C16:0) (EC 3.1.3.27), no gene assigned.
- H2O + Phosphatidylglycerophosphate (dihexadec-9-enoyl, n-C16:1) → Phosphatidylglycerol (dihexadec-9-enoyl, n-C16:1) + Phosphate in the periplasm. Phosphatidylglycerol phosphate phosphatase (periplasm, n-C16:1) (EC 3.1.3.27), no gene assigned.
- H2O + Phosphatidylglycerophosphate (dioctadecanoyl, n-C18:0) → Phosphatidylglycerol (dioctadecanoyl, n-C18:0) + Phosphate in the periplasm. Phosphatidylglycerol phosphate phosphatase (periplasm, n-C18:0) (EC 3.1.3.27), no gene assigned.
- H2O + Phosphatidylglycerophosphate (dioctadec-11-enoyl, n-C18:1) → Phosphatidylglycerol (dioctadec-11-enoyl, n-C18:1) + Phosphate in the periplasm. Phosphatidylglycerol phosphate phosphatase (periplasm, n-C18:1) (EC 3.1.3.27), no gene assigned.
- H2O + Phosphatidylethanolamine (dihexadecanoyl, n-C16:0) → 2-Acyl-sn-glycero-3-phosphoethanolamine (n-C16:0) + H+ + Hexadecanoate (n-C16:0) in the periplasm. Phospholipase A1 (phosphatidylethanolamine, n-C16:0) (periplasm) (EC 3.1.1.32), encoded by WP_030090399.1 or WP_082635226.1.
- H2O + Phosphatidylethanolamine (dioctadecanoyl, n-C18:0) → 2-Acyl-sn-glycero-3-phosphoethanolamine (n-C18:0) + H+ + Octadecanoate (n-C18:0) in the periplasm. Phospholipase A1 (phosphatidylethanolamine, n-C18:0) (periplasm) (EC 3.1.1.32), encoded by WP_030090399.1 or WP_082635226.1.
- H2O + Phosphatidylethanolamine (didodecanoyl, n-C12:0) → 1-Acyl-sn-glycero-3-phosphoethanolamine (n-C12:0) + Dodecanoate (n-C12:0) + H+ in the periplasm. Phospholipase A2 (phosphatidylethanolamine, n-C12:0) (periplasm), encoded by WP_030090399.1 or WP_082635226.1.
- 1-Acyl-sn-glycero-3-phosphoethanolamine (n-C12:0) + H2O → Dodecanoate (n-C12:0) + Sn-Glycero-3-phosphoethanolamine + H+ in the periplasm. Lysophospholipase L1 (2-acylglycerophosphoethanolamine, n-C12:0) (periplasm), encoded by WP_067181956.1.
- H2O + Phosphatidylethanolamine (ditetradecanoyl, n-C14:0) → 1-Acyl-sn-glycero-3-phosphoethanolamine (n-C14:0) + H+ + Tetradecanoate (n-C14:0) in the periplasm. Phospholipase A2 (phosphatidylethanolamine, n-C14:0) (periplasm), encoded by WP_030090399.1 or WP_082635226.1.
- 1-Acyl-sn-glycero-3-phosphoethanolamine (n-C14:0) + H2O → Sn-Glycero-3-phosphoethanolamine + H+ + Tetradecanoate (n-C14:0) in the periplasm. Lysophospholipase L1 (2-acylglycerophosphoethanolamine, n-C14:0) (periplasm), encoded by WP_067181956.1.
- H2O + Phosphatidylethanolamine (ditetradec-7-enoyl, n-C14:1) → 1-Acyl-sn-glycero-3-phosphoethanolamine (n-C14:1) + H+ + Tetradecenoate (n-C14:1) in the periplasm. Phospholipase A2 (phosphatidylethanolamine, n-C14:1) (periplasm), encoded by WP_030090399.1 or WP_082635226.1.
- 1-Acyl-sn-glycero-3-phosphoethanolamine (n-C14:1) + H2O → Sn-Glycero-3-phosphoethanolamine + H+ + Tetradecenoate (n-C14:1) in the periplasm. Lysophospholipase L1 (2-acylglycerophosphoethanolamine, n-C14:1) (periplasm), encoded by WP_067181956.1.
- H2O + Phosphatidylethanolamine (dihexadecanoyl, n-C16:0) → 1-Acyl-sn-glycero-3-phosphoethanolamine (n-C16:0) + H+ + Hexadecanoate (n-C16:0) in the periplasm. Phospholipase A2 (phosphatidylethanolamine, n-C16:0) (periplasm), encoded by WP_030090399.1 or WP_082635226.1.
- 1-Acyl-sn-glycero-3-phosphoethanolamine (n-C16:0) + H2O → Sn-Glycero-3-phosphoethanolamine + H+ + Hexadecanoate (n-C16:0) in the periplasm. Lysophospholipase L1 (2-acylglycerophosphoethanolamine, n-C16:0) (periplasm), encoded by WP_067181956.1.
- H2O + Phosphatidylethanolamine (dihexadec-9enoyl, n-C16:1) → 1-Acyl-sn-glycero-3-phosphoethanolamine (n-C16:1) + H+ + Hexadecenoate (n-C16:1) in the periplasm. Phospholipase A2 (phosphatidylethanolamine, n-C16:1) (periplasm), encoded by WP_030090399.1 or WP_082635226.1.
- 1-Acyl-sn-glycero-3-phosphoethanolamine (n-C16:1) + H2O → Sn-Glycero-3-phosphoethanolamine + H+ + Hexadecenoate (n-C16:1) in the periplasm. Lysophospholipase L1 (2-acylglycerophosphoethanolamine, n-C16:1) (periplasm), encoded by WP_067181956.1.
- H2O + Phosphatidylethanolamine (dioctadecanoyl, n-C18:0) → 1-Acyl-sn-glycero-3-phosphoethanolamine (n-C18:0) + H+ + Octadecanoate (n-C18:0) in the periplasm. Phospholipase A2 (phosphatidylethanolamine, n-C18:0) (periplasm), encoded by WP_030090399.1 or WP_082635226.1.
- 1-Acyl-sn-glycero-3-phosphoethanolamine (n-C18:0) + H2O → Sn-Glycero-3-phosphoethanolamine + H+ + Octadecanoate (n-C18:0) in the periplasm. Lysophospholipase L1 (2-acylglycerophosphoethanolamine, n-C18:0) (periplasm), encoded by WP_067181956.1.
- H2O + Phosphatidylethanolamine (dioctadec-11-enoyl, n-C18:1) → 1-Acyl-sn-glycero-3-phosphoethanolamine (n-C18:1) + H+ + Octadecenoate (n-C18:1) in the periplasm. Phospholipase A2 (phosphatidylethanolamine, n-C18:1) (periplasm), encoded by WP_030090399.1 or WP_082635226.1.
- 1-Acyl-sn-glycero-3-phosphoethanolamine (n-C18:1) + H2O → Sn-Glycero-3-phosphoethanolamine + H+ + Octadecenoate (n-C18:1) in the periplasm. Lysophospholipase L1 (2-acylglycerophosphoethanolamine, n-C18:1) (periplasm), encoded by WP_067181956.1.